Siroheme biosynthesis in Desulfosporosinus acididurans

Class: Porphyrin-containing compound metabolism. Proteins placed by automatic annotation (unreviewed entries).

Sub-pathway: sirohydrochlorin from precorrin-2
Step 1 of 1: precorrin-2 dehydrogenase (EC 1.3.1.76). Genes: cysG (DEAC_c15250, A0A0J1FU73)
  precorrin-2 + NAD(+) = sirohydrochlorin + NADH + 2 H(+) [RHEA:15613]
